Organism: Vibrio fortis. Proteins placed by automatic annotation (unreviewed entries).

Sub-pathway: formate from pyruvate
Step 1 of 1: formate C-acetyltransferase (EC 2.3.1.54). Genes: VFDL14_06810 (A0A066V1J0)
  formate + acetyl-CoA = pyruvate + CoA [RHEA:11844]

Pathway: pyruvate fermentation (fermentation) in Vibrio fortis.
